Glycogen biosynthesis in Mycolicibacterium brumae

Class: Glycan biosynthesis. Proteins placed by automatic annotation (unreviewed entries).

Member: glucose-1-phosphate adenylyltransferase (EC 2.7.7.27). Genes: glgC (CQY22_003370, A0A2G5PEH0)
  alpha-D-glucose 1-phosphate + ATP + H(+) = ADP-alpha-D-glucose + diphosphate [RHEA:12120]
Member: maltokinase (EC 2.7.1.175). Genes: CQY22_002945 (A0A2G5PFY4)
  D-maltose + ATP = alpha-maltose 1-phosphate + ADP + H(+) [RHEA:31915]
Other members. Genes: glgB (CQY22_011015, A0A2G5P9C4)
